# Pyruvate metabolism - Halomonas cupida
KEGG pathway hck00620
Organism: Halomonas cupida (Prokaryotes > Bacteria > other Gammaproteobacteria > Halomonas)
Genes are placed on KEGG's reference pathway by orthology. The organism may not use every step.
Class: Metabolism > Carbohydrate metabolism

Pyruvate oxidation, pyruvate => acetyl-CoA (module M00307, complete in this genome):
1) Pyruvate + Thiamin diphosphate => 2-(alpha-Hydroxyethyl)thiamine diphosphate. Pyruvate + Thiamin diphosphate <=> 2-(alpha-Hydroxyethyl)thiamine diphosphate + CO2 (R00014, EC 1.2.4.1). Catalysed by pyruvate dehydrogenase E1 component: aceE (MRB56_04325).
2) 2-(alpha-Hydroxyethyl)thiamine diphosphate + Enzyme N6-(lipoyl)lysine <=> [Dihydrolipoyllysine-residue acetyltransferase] S-acetyldihydrolipoyllysine + Thiamin diphosphate (R03270, EC 1.2.4.1). Catalysed by pyruvate dehydrogenase E1 component: aceE.
3) [Dihydrolipoyllysine-residue acetyltransferase] S-acetyldihydrolipoyllysine <=> Acetyl-CoA + Enzyme N6-(dihydrolipoyl)lysine. Acetyl-CoA + Enzyme N6-(dihydrolipoyl)lysine <=> CoA + [Dihydrolipoyllysine-residue acetyltransferase] S-acetyldihydrolipoyllysine (R02569, EC 2.3.1.12). Catalysed by pyruvate dehydrogenase E2 component (dihydrolipoyllysine-residue acetyltransferase): aceF (MRB56_04330).
* Alternative to steps 1-3: Pyruvate => Acetyl-CoA. Pyruvate + CoA + NAD+ <=> Acetyl-CoA + CO2 + NADH + H+ (R00209, EC 1.2.1.104). Catalysed by pyruvate dehydrogenase E1 component: aceE; dihydrolipoyl dehydrogenase: lpdA (MRB56_16905); pyruvate dehydrogenase E2 component (dihydrolipoyllysine-residue acetyltransferase): aceF.
4) Enzyme N6-(dihydrolipoyl)lysine <=> Enzyme N6-(lipoyl)lysine. Enzyme N6-(dihydrolipoyl)lysine + NAD+ <=> Enzyme N6-(lipoyl)lysine + NADH + H+ (R07618, EC 1.8.1.4). Catalysed by dihydrolipoyl dehydrogenase: lpdA.

Phosphate acetyltransferase-acetate kinase pathway, acetyl-CoA => acetate (module M00579, complete in this genome):
1) Acetyl-CoA <=> Acetyl phosphate. Acetyl-CoA + Orthophosphate <=> CoA + Acetyl phosphate (R00230, EC 2.3.1.8). Catalysed by phosphate acetyltransferase: pta (MRB56_06750); phosphate acetyltransferase: pta (MRB56_06905).
2) Acetyl phosphate <=> Acetate. ATP + Acetate <=> ADP + Acetyl phosphate (R00315, EC 2.7.2.1). Catalysed by acetate kinase: MRB56_06910.

CAM (Crassulacean acid metabolism), dark (module M00168, complete in this genome):
1) Phosphoenolpyruvate + CO2 => Oxaloacetate. Orthophosphate + Oxaloacetate <=> H2O + Phosphoenolpyruvate + CO2 (R00345, EC 4.1.1.31). Catalysed by phosphoenolpyruvate carboxylase: ppc (MRB56_13845).
2) Oxaloacetate <=> (S)-Malate. (S)-Malate + NAD+ <=> Oxaloacetate + NADH + H+ (R00342, EC 1.1.1.37). Catalysed by malate dehydrogenase: MRB56_18005.

Further reactions:
* (S)-Malate <=> Pyruvate + CO2. (S)-Malate + NADP+ <=> Pyruvate + CO2 + NADPH + H+ (R00216, EC 1.1.1.40). Catalysed by malate dehydrogenase (oxaloacetate-decarboxylating)(NADP+): MRB56_03420.
* Pyruvate <=> Phosphoenolpyruvate. ATP + Pyruvate + H2O <=> AMP + Phosphoenolpyruvate + Orthophosphate (R00199, EC 2.7.9.2). Catalysed by pyruvate, water dikinase: ppsA (MRB56_10220).
* Phosphoenolpyruvate => Pyruvate. ATP + Pyruvate <=> ADP + Phosphoenolpyruvate (R00200, EC 2.7.1.40). Catalysed by pyruvate kinase: pyk (MRB56_04805).
* Acetyl phosphate => Acetate. Acetyl phosphate + H2O <=> Acetate + Orthophosphate (R00317, EC 3.6.1.7). Catalysed by acylphosphatase: yccX (MRB56_11675).
* Acetate <=> Acetyl adenylate. ATP + Acetate <=> Diphosphate + Acetyl adenylate (R00316, EC 6.2.1.1). Catalysed by acetyl-CoA synthetase: acs (MRB56_04370), MRB56_14615.
* Acetyl adenylate <=> Acetyl-CoA. Acetyl adenylate + CoA <=> AMP + Acetyl-CoA (R00236, EC 6.2.1.1). Catalysed by acetyl-CoA synthetase: acs, MRB56_14615.
* Acetyl-CoA => Acetoacetyl-CoA. 2 Acetyl-CoA <=> CoA + Acetoacetyl-CoA (R00238, EC 2.3.1.9). Catalysed by acetyl-CoA C-acetyltransferase: MRB56_01280, MRB56_14625, MRB56_16150.
* Acetyl-CoA => (S)-Malate. (S)-Malate + CoA <=> Acetyl-CoA + H2O + Glyoxylate (R00472, EC 2.3.3.9). Catalysed by malate synthase: MRB56_00680.
* (S)-Malate <=> Pyruvate. (S)-Malate + NAD+ <=> Pyruvate + CO2 + NADH + H+ (R00214, EC 1.1.1.38). Catalysed by malate dehydrogenase (oxaloacetate-decarboxylating): MRB56_02950.
* Acetyl-CoA => Malonyl-CoA. ATP + Acetyl-CoA + HCO3- <=> ADP + Orthophosphate + Malonyl-CoA (R00742, EC 6.4.1.2). Catalysed by acetyl-CoA carboxylase, biotin carboxylase subunit: accC (MRB56_09395), MRB56_14755; acetyl-CoA carboxylase carboxyl transferase subunit alpha: MRB56_03120; acetyl-CoA carboxylase carboxyl transferase subunit beta: accD (MRB56_13430); acetyl-CoA carboxylase biotin carboxyl carrier protein: accB (MRB56_09400).
* Acetyl-CoA => alpha-Isopropylmalate. alpha-Isopropylmalate + CoA <=> Acetyl-CoA + 3-Methyl-2-oxobutanoic acid + H2O (R01213, EC 2.3.3.13). Catalysed by 2-isopropylmalate synthase: leuA (MRB56_17555), MRB56_19465.
* (R)-Lactate => Pyruvate. (R)-Lactate + 2 Ferricytochrome c <=> Pyruvate + 2 Ferrocytochrome c + 2 H+ (R00197, EC 1.1.2.4). Catalysed by D-lactate dehydrogenase (cytochrome): MRB56_23600.
* (R)-Lactate => Pyruvate. (R)-Lactate + Acceptor <=> Pyruvate + Reduced acceptor (R00297, EC 1.1.99.6). Catalysed by D-lactate dehydrogenase: MRB56_01475.
* (R)-Lactate <=> Pyruvate. (R)-Lactate + NAD+ <=> Pyruvate + NADH + H+ (R00704, EC 1.1.1.28). Catalysed by D-lactate dehydrogenase: MRB56_22560.
* Oxaloacetate <=> Phosphoenolpyruvate. ATP + Oxaloacetate <=> ADP + Phosphoenolpyruvate + CO2 (R00341, EC 4.1.1.49). Catalysed by phosphoenolpyruvate carboxykinase (ATP): MRB56_18035.
* Phosphoenolpyruvate => Pyruvate. Nucleoside triphosphate + Pyruvate <=> NDP + Phosphoenolpyruvate (R02320, EC 2.7.1.40). Catalysed by pyruvate kinase: pyk.
* Oxaloacetate => Pyruvate. Oxaloacetate + 2 Sodium cation <=> Pyruvate + CO2 + 2 Sodium cation (R12212, EC 7.2.4.2). Catalysed by oxaloacetate decarboxylase (Na+ extruding) subunit alpha: oadA (MRB56_18880); oxaloacetate decarboxylase (Na+ extruding) subunit gamma: MRB56_18885; carboxybiotin decarboxylase: MRB56_18875.
* (S)-Malate <=> Fumarate. (S)-Malate <=> Fumarate + H2O (R01082, EC 4.2.1.2). Catalysed by fumarate hydratase, class I: MRB56_11700; fumarate hydratase, class II: MRB56_13075.
* (S)-Lactate => Pyruvate. (S)-Lactate + 2 Ferricytochrome c <=> Pyruvate + 2 Ferrocytochrome c + 2 H+ (R00196, EC 1.1.2.3). Catalysed by L-lactate dehydrogenase (cytochrome): MRB56_05995, MRB56_15170.
* Ethanol <=> Acetaldehyde. Ethanol + NADP+ <=> Acetaldehyde + NADPH + H+ (R00746, EC 1.1.1.2). Catalysed by alcohol dehydrogenase (NADP+): MRB56_12425.
* Acetaldehyde <=> Acetate. Acetaldehyde + NAD+ + H2O <=> Acetate + NADH + H+ (R00710, EC 1.2.1.3). Catalysed by aldehyde dehydrogenase (NAD+): MRB56_08290, MRB56_19060.
* Acetaldehyde <=> Acetate. Acetaldehyde + NADP+ + H2O <=> Acetate + NADPH + H+ (R00711, EC 1.2.1.-). Catalysed by aldehyde dehydrogenase: MRB56_04970.
* Ethanol <=> Acetaldehyde. Ethanol + NAD+ <=> Acetaldehyde + NADH + H+ (R00754, EC 1.1.1.1). Catalysed by S-(hydroxymethyl)glutathione dehydrogenase / alcohol dehydrogenase: MRB56_16345, MRB56_18680, MRB56_21805.
* (R)-S-Lactoylglutathione => (R)-Lactate. (R)-S-Lactoylglutathione + H2O <=> Glutathione + (R)-Lactate (R01736, EC 3.1.2.6). Catalysed by hydroxyacylglutathione hydrolase: gloB (MRB56_10770).
* (R)-Lactaldehyde <=> Methylglyoxal. (R)-Lactaldehyde + NAD+ <=> Methylglyoxal + NADH + H+ (R02527, EC 1.1.1.79). Catalysed by glyoxylate/hydroxypyruvate reductase: MRB56_05090.
* Methylglyoxal => Pyruvate. Methylglyoxal + NAD+ + H2O <=> Pyruvate + NADH + H+ (R00203, EC 1.2.1.22). Catalysed by lactaldehyde dehydrogenase / glycolaldehyde dehydrogenase: MRB56_11085.
* (S)-Lactaldehyde => (S)-Lactate. (S)-Lactaldehyde + NAD+ + H2O <=> (S)-Lactate + NADH + H+ (R01446, EC 1.2.1.22). Catalysed by lactaldehyde dehydrogenase / glycolaldehyde dehydrogenase: MRB56_11085.
* (R)-S-Lactoylglutathione <=> Methylglyoxal. (R)-S-Lactoylglutathione <=> Glutathione + Methylglyoxal (R02530, EC 4.4.1.5). Catalysed by lactoylglutathione lyase: gloA (MRB56_07280), gloA (MRB56_19880).

Modules complete in this genome:
* Phosphate acetyltransferase-acetate kinase pathway, acetyl-CoA => acetate (M00579)
* CAM (Crassulacean acid metabolism), dark (M00168)
* Pyruvate oxidation, pyruvate => acetyl-CoA (M00307)
